Pathway: Styrene degradation - Empedobacter haloabium
KEGG pathway ehb00643
Organism: Empedobacter haloabium (Prokaryotes > Bacteria > Betaproteobacteria > unclassified Telluria group)
Derived from the reference map by orthology, which does not show that the pathway is active here.
Class: Metabolism > Xenobiotics biodegradation and metabolism

[Reactions]
* Homogentisate => 4-Maleylacetoacetate. Homogentisate + Oxygen <=> 4-Maleylacetoacetate (R02519, EC 1.13.11.5). Catalysed by homogentisate 1,2-dioxygenase: hmgA (E7V67_014505).
* 4-Maleylacetoacetate <=> 4-Fumarylacetoacetate (R03181, EC 5.2.1.2). Catalysed by maleylacetoacetate isomerase: maiA (E7V67_018595).
* 4-Fumarylacetoacetate => Fumarate + Acetoacetate. Acetoacetate + Fumarate <=> 4-Fumarylacetoacetate + H2O (R01364, EC 3.7.1.2). Catalysed by fumarylacetoacetate (FAA) hydrolase: E7V67_018600, E7V67_020710.
* Acrylamide => Acrylic acid. Acrylic acid + Ammonia <=> Acrylamide + H2O (R05551, EC 3.5.1.4). Catalysed by amidase: E7V67_017440.
* 2-Phenylacetamide => Phenylacetic acid. 2-Phenylacetamide + H2O <=> Phenylacetic acid + Ammonia (R02540, EC 3.5.1.4). Catalysed by amidase: E7V67_017440.
